EMBL GEMs Clostridium grantii DSM 8605: Reactions with no subsystem
Organism: Clostridium grantii DSM 8605
18 reactions and 16 genes.

reaction | equation | compartment | EC | gene rule | PMID
Alcohol dehydrogenase (propanol) | NAD+ + 1-Propanol <=> H+ + NADH + Propanal | cytosol | 1.1.1.202 | WP_073340127.1 | -
Alcohol dehydrogenase (butanol) NADP depnedent | NADP+ + Butanol => Butanal + H+ + NADPH | cytosol | 1.1.1, 1.1.1.-, 1.1.1.1 | WP_073338718.1 | -
Cysteine transaminase irreversible | L-Glutamate + Mercaptopyruvate => 2-Oxoglutarate + L-Cysteine | cytosol | 2.6.1.3 | WP_073337318.1 | -
Cysteine lyase (nadph) | L-Cysteine + H+ + NADPH => L-Alanine + Hydrogen sulfide + NADP+ | cytosol | - | WP_073337080.1 | -
Biomass reaction | 0.000215957 10-Formyltetrahydrofolate + 0.497466 L-Alanine + 0.000215957 S-Adenosyl-L-methionine + 0.286451 L-Arginine + 0.233442 L-Asparagine + 0.233442 L-Aspartate + 52.4155 ATP + 0.00504062 Calcium + 0.00504062 Chloride + 0.000557809 CoA + 9.68419e-05 Co2+ + 0.129292 CTP + 0.000686609 Cu2+ + 0.0886878 L-Cysteine + 0.0253397 DATP + 0.0261638 DCTP + 0.0261638 DGTP + 0.0253397 DTTP + 0.000215957 FAD + 0.00650293 Fe2+ + 0.00756142 Fe3+ + 0.254849 L-Glutamine + 0.254849 L-Glutamate + 0.59329 Glycine + 0.208303 GTP + 47.0666 H2O + 0.0917461 L-Histidine + 0.281354 L-Isoleucine + 0.189029 Potassium + 0.436303 L-Leucine + 0.332324 L-Lysine + 0.148832 L-Methionine + 0.00840103 Magnesium + 0.000215957 5,10-Methylenetetrahydrofolate + 0.000669178 Mn2+ + 9.68419e-05 Menaquinol 8 + 0.00177318 NAD+ + 0.000432883 NADP+ + 0.179414 L-Phenylalanine + 0.214074 L-Proline + 0.000215957 Pyridoxal 5'-phosphate + 0.000215957 Riboflavin + 0.208977 L-Serine + 0.004201 Sulfate + 0.000215957 5,6,7,8-Tetrahydrofolate + 0.000215957 Thiamine diphosphate + 0.245675 L-Threonine + 0.0550478 L-Tryptophan + 0.133541 L-Tyrosine + 0.0968419 Undecaprenyl-diphospho-N-acetylmuramoyl-(N-acetylglucosamine)-L-ala-D-glu-meso-2,6-diaminopimeloyl-D-ala-D-ala + 0.139553 UTP + 0.409798 L-Valine + 0.000330231 Zinc => 52.2462 ADP + 52.2462 H+ + 52.242 Phosphate + 0.749462 Diphosphate | cytosol | - | - | -
SCYSSL | 2 Reduced glutathione + S-Sulfo-L-cysteine <=> L-Cysteine + Oxidized glutathione + H+ + Sulfite | cytosol | - | - | -
Sulfite reductase (ferredoxin dependent) | 8 H+ + Sulfite + 3 Ferredoxin (reduced form 4:2) => 3 H2O + Hydrogen sulfide + 3 Ferredoxin (oxidized form 4:2) | cytosol | - | - | -
Acetaldehyde:ferredoxin oxidoreductase | Acetaldehyde + H2O + Ferredoxin (oxidized form 4:2) => Acetate + 3 H+ + Ferredoxin (reduced form 4:2) | cytosol | - | WP_073336944.1 | -
Ferredoxin : nadp reductase | H+ + NADH + 2 NADP+ + Ferredoxin (reduced form 4:2) => NAD+ + 2 NADPH + Ferredoxin (oxidized form 4:2) | cytosol | - | WP_073338279.1 | -
Oxygen Independent coproporphyrinogen-III oxidase | 2 S-Adenosyl-L-methionine + Coproporphyrinogen III + 2 NADPH + 2 Ferredoxin (oxidized form 4:2) => 2 CO2 + 2 5'-Deoxyadenosine + 2 H+ + 2 L-Methionine + 2 NADP+ + Protoporphyrinogen IX + 2 Ferredoxin (reduced form 4:2) | cytosol | - | WP_073340560.1 | -
Nitrogenase | 16 ATP + 16 H2O + 4 Ferredoxin (reduced form 4:2) + Nitrogen => 16 ADP + 6 H+ + H2 + 2 Ammonium + 16 Phosphate + 4 Ferredoxin (oxidized form 4:2) | cytosol | - | WP_073338252.1 and WP_073338255.1 and WP_073338256.1 | -
Pyruvate synthase | CoA + Pyruvate + Ferredoxin (oxidized form 4:2) <=> Acetyl-CoA + CO2 + H+ + Ferredoxin (reduced form 4:2) | cytosol | - | WP_073337287.1 | -
Glutaredoxin reductase | Glutaredoxin (oxidized) + 2 Reduced glutathione => Glutaredoxin (reduced) + Oxidized glutathione | cytosol | 1.8.4.2 | WP_073340836.1 | -
3 hydroxyacyl CoA dehydrogenase  acetoacetyl CoA | Acetoacetyl-CoA + H+ + NADH <=> NAD+ + S 3 Hydroxybutyryl CoA | cytosol | - | WP_073337158.1 | -
3 hydroxyacyl CoA dehydratase  3 hydroxybutanoyl CoA | S 3 Hydroxybutyryl CoA <=> Crotonoyl-CoA + H2O | cytosol | - | - | -
Acetohydroxy acid isomeroreductase | (S)-2-Acetolactate + H+ + NADPH => (R)-2,3-Dihydroxy-3-methylbutanoate + NADP+ | cytosol | 1.1.1.86 | WP_073337563.1 | -
3-ketoacyl-CoA thiolase | 3-Oxodecanoyl-CoA + CoA => Acetyl-CoA + Octanoyl-CoA (n-C8:0CoA) | cytosol | 2.3.1.9 | - | -
NADH oxidase | H+ + NADH + O2 => Hydrogen peroxide + NAD+ | cytosol | 1.6.3.3 | WP_073337617.1 and WP_073340949.1 | -